# Glycosphingolipid biosynthesis - lacto and neolacto series - Apis florea (little honeybee)
KEGG pathway aflr00601
Organism: Apis florea (little honeybee) (Eukaryotes > Animals > Insects > Hymenoptera)
Derived from the reference map by orthology, which does not show that the pathway is active here.
Class: Metabolism > Glycan biosynthesis and metabolism

Reactions
* Lc3Cer => Lc4Cer. UDP-D-galactose + Lc3Cer <=> UDP + Lc4Cer (R06006, EC 2.4.1.86). Catalysed by beta-1,3-galactosyltransferase 1: 100872993.
* Lc4Cer => IV2Fuc-Lc4Cer. GDP-L-fucose + Lc4Cer <=> GDP + IV2Fuc-Lc4Cer (R06156, EC 2.4.1.69). Catalysed by galactoside 2-L-fucosyltransferase 1/2: 100866896.
* (Gal)3 (Glc)1 (GlcNAc)1 (Cer)1 => Type IB glycolipid. GDP-L-fucose + G00038 <=> GDP + Type IB glycolipid (R06170, EC 2.4.1.69). Catalysed by galactoside 2-L-fucosyltransferase 1/2: 100866896.
* nLc6Cer => VI2Fuc-nLc6. GDP-L-fucose + nLc6Cer <=> GDP + VI2Fuc-nLc6 (R06035, EC 2.4.1.69). Catalysed by galactoside 2-L-fucosyltransferase 1/2: 100866896.
* IV3Gala-nLc4-Cer => Type II B antigen. GDP-L-fucose + IV3Gala-nLc4-Cer <=> GDP + Type II B antigen (R06027, EC 2.4.1.-). Catalysed by galactoside 2-L-fucosyltransferase 1/2: 100866896.
* Paragloboside => IV2Fuc-nLc4Cer. GDP-L-fucose + Paragloboside <=> GDP + IV2Fuc-nLc4Cer (R06024, EC 2.4.1.69). Catalysed by galactoside 2-L-fucosyltransferase 1/2: 100866896.
* Paragloboside => IV4Gala-nLc4-Cer. UDP-D-galactose + Paragloboside <=> UDP + IV4Gala-nLc4-Cer (R11375, EC 2.4.1.228). Catalysed by lactosylceramide 4-alpha-galactosyltransferase: 100863408, 100863528.
* Gal-TypeIIA glycolipid => Type IIIH glycolipid. GDP-L-fucose + Gal-TypeIIA glycolipid <=> GDP + Type IIIH glycolipid (R06031, EC 2.4.1.69). Catalysed by galactoside 2-L-fucosyltransferase 1/2: 100866896.
* (Gal)4 (GalNAc)1 (Glc)1 (GlcNAc)2 (LFuc)1 (Cer)1 => (Gal)4 (GalNAc)1 (Glc)1 (GlcNAc)2 (LFuc)2 (Cer)1. GDP-L-fucose + G00073 <=> GDP + G00074 (R06041, EC 2.4.1.69). Catalysed by galactoside 2-L-fucosyltransferase 1/2: 100866896.
* GDP-L-fucose + iso-nLc8Cer <=> GDP + Monofucosyllactoisooctaosylceramide (R06085, EC 2.4.1.69). Catalysed by galactoside 2-L-fucosyltransferase 1/2: 100866896.
* GDP-L-fucose + Monofucosyllactoisooctaosylceramide <=> GDP + G00079 (R06086, EC 2.4.1.69). Catalysed by galactoside 2-L-fucosyltransferase 1/2: 100866896.
* GDP-L-fucose + iso-nLc8Cer <=> GDP + Monofucosyllactoisooctaosylceramide (R06089, EC 2.4.1.69). Catalysed by galactoside 2-L-fucosyltransferase 1/2: 100866896.
* GDP-L-fucose + Monofucosyllactoisooctaosylceramide <=> GDP + G00079 (R06090, EC 2.4.1.69). Catalysed by galactoside 2-L-fucosyltransferase 1/2: 100866896.
